EMBL GEMs Holospora undulata HU1: Aromatic Compound degradation
Organism: Holospora undulata HU1
9 reactions.
The model file names no subsystems; reactions are grouped by the subsystem or pathway that their identifiers have in BiGG, VMH, KEGG or MetaCyc, so a group may be only a fragment of its pathway.

1. Benzyl alcohol dehydrogenase, EC 1.1.1.90
   NAD+ + Benzyl alcohol <-> H+ + NADH + Benzaldehyde  (cytosol)

2. Benzaldehyde dehydrogenase, EC 1.2.1.29
   H2O + NAD+ + Benzaldehyde -> 2 H+ + NADH + Benzoate  (cytosol)

3. Benzoate CoA ligase, EC 6.2.1.25
   ATP + CoA + 4 H+ + Benzoate -> AMP + Diphosphate + Benzoyl-CoA  (cytosol)

4. Benzoylsuccinyl-CoA thiolase
   CoA + 4 H+ + O-Succinylbenzoyl-CoA <-> Succinyl-CoA + Benzoyl-CoA  (cytosol)

5. Benzylsuccinate CoA-transferase, EC 2.8.3.15
   Succinyl-CoA + Benzylsuccinate <-> Succinate + Benzylsuccinyl-CoA  (cytosol)

6. Benzylsuccinyl-CoA dehydrogenase
   FADH2 + E-Phenylitaconyl-CoA -> FAD + Benzylsuccinyl-CoA  (cytosol)

7. Benzylsuccinate synthase, EC 4.1.99.11
   Fumarate + Toluene <-> Benzylsuccinate  (cytosol)

8. Phenylitaconyl-CoA hydratase, EC 4.2.1.-
   H2O + E-Phenylitaconyl-CoA <-> (Hydroxymethylphenyl)succinyl-CoA  (cytosol)

9. 2-[hydroxy(phenyl)methyl]-succinyl-CoA dehydrogenase
   NAD+ + (Hydroxymethylphenyl)succinyl-CoA <-> H+ + NADH + O-Succinylbenzoyl-CoA  (cytosol)